phenylpropanoid biosynthesis, initial reactions

Organism: Oryza punctata
Source: OpunctataCyc enzyme list, placed on PMN pathways by enzyme name (computationally predicted pathway/genome database)

Reactions in order:
1. L-phenylalanine => trans-cinnamate + ammonium (EC 4.3.1.25, 4.3.1.24; PHENYLALANINE-AMMONIA-LYASE-RXN)
   enzyme: phenylalanine ammonia-lyase, encoded by OPUNC01G41510, OPUNC02G22510, OPUNC02G22520, OPUNC02G22530, OPUNC02G22540, OPUNC02G22550, OPUNC02G22560, OPUNC11G20190, OPUNC11G20200, OPUNC04G16580, OPUNC04G16600, OPUNC05G15280
2. H+ + trans-cinnamate + dioxygen + NADPH => H2O + NADP+ + 4-coumarate (EC 1.14.13.11; TRANS-CINNAMATE-4-MONOOXYGENASE-RXN)
   enzyme: cinnamate 4-hydroxylase, encoded by OPUNC01G34240, OPUNC02G14450, OPUNC02G14460, OPUNC05G09990

Genes (16): OPUNC01G41510, OPUNC02G22510, OPUNC02G22520, OPUNC02G22530, OPUNC02G22540, OPUNC02G22550, OPUNC02G22560, OPUNC11G20190, OPUNC11G20200, OPUNC04G16580, OPUNC04G16600, OPUNC05G15280, OPUNC01G34240, OPUNC02G14450, OPUNC02G14460, OPUNC05G09990

Identifier: PWY1F-467
Pathway class: Cinnamate Biosynthesis
Part of: superpathway of scopolin and esculin biosynthesis
Linked pathways: 4-coumarate -> free phenylpropanoid acid biosynthesis -> phenylpropanoid biosynthesis -> flavonoid biosynthesis
Evidence in the reference record: experimental
References: PMID 15276452, 9449848, 9235908

Summary (from the reference record of this pathway):
The enzyme catalyzing the reaction from phenylalanin to trans-cinnamate, i.e. phenylalanine ammonia-lyase (PAL) has been characterized in Arabidopsis thaliana [PMID 15276452]. The next step is catalyzed by a cytochrome P450 dependent monooxygenase, i.e. cinnamate-4-hydroxylase that has been found together with its corresponding reductase in Arabidopsis. Its molecular function has been confirmed as recombinant proteins in yeast [PMID 9449848] [PMID 9235908]. Coumarate is a branching compound that gives rise to a variety of secondary compounds such as flavonoids, stilbenes and lignin.
